Tricarboxylic acid cycle in Stenotrophomonas beteli

Class: Carbohydrate metabolism. Proteins placed by automatic annotation (unreviewed entries).

Sub-pathway: succinate from succinyl-CoA (ligase route)
Step 1 of 1: succinate--CoA ligase (ADP-forming) (EC 6.2.1.5); succinate--CoA ligase (GDP-forming) (EC 6.2.1.4). Genes: sucC (ARC23_03700, A0A0H2QIA2)
  succinate + ATP + CoA = succinyl-CoA + ADP + phosphate [RHEA:17661]
  GTP + succinate + CoA = succinyl-CoA + GDP + phosphate [RHEA:22120]

Sub-pathway: fumarate from succinate (eukaryal route)
Step 1 of 1: succinate dehydrogenase (EC 1.3.5.1). Genes: ARC23_01090 (A0A0R0B8C6)
  a quinone + succinate = fumarate + a quinol [RHEA:40523]

Sub-pathway: (S)-malate from fumarate
Step 1 of 1: fumarate hydratase (EC 4.2.1.2). Genes: aspA (ARC23_00500, A0A0R0BIB3)
  (S)-malate = fumarate + H2O [RHEA:12460]

Sub-pathway: oxaloacetate from (S)-malate (quinone route)
Step 1 of 1: malate dehydrogenase (quinone) (EC 1.1.5.4). Genes: mqo (ARC23_08555, A0A0R0BEG7)
  (S)-malate + a quinone = a quinol + oxaloacetate [RHEA:46012]

Sub-pathway: isocitrate from oxaloacetate
Step 1 of 2: citrate synthase (unknown stereospecificity) (EC 2.3.3.16); citrate (Si)-synthase (EC 2.3.3.1). Genes: gltA (ARC23_11330, A0A0R0BB77)
  oxaloacetate + acetyl-CoA + H2O = citrate + CoA + H(+) [RHEA:16845]
Step 2 of 2: aconitate hydratase (EC 4.2.1.3). Genes: acnA (ARC23_09205, A0A0R0BC42)
  citrate = D-threo-isocitrate [RHEA:10336]
Step 2 of 2: aconitate hydratase (EC 4.2.1.3); 2-methylisocitrate dehydratase (EC 4.2.1.99). Genes: ARC23_09220 (A0A0R0BD22)
  citrate = D-threo-isocitrate [RHEA:10336]
  (2S,3R)-3-hydroxybutane-1,2,3-tricarboxylate = 2-methyl-cis-aconitate + H2O [RHEA:17941]

Not placed at a step:
Other members. Genes: sucD (ARC23_03695, A0A0R0AMP9), ARC23_18445 (A0A0R0ARB0), ARC23_01095 (A0A0R0BD79)
